# Protein modification > phosphorylation > protein serine/threonine phosphatase superfamily > PPM/PP2C Mn/Mg-dependent phosphatase families > clade I phosphatase

Organism: Physcomitrium patens
Source: MapMan bin assignment (PLAZA 5.0)

Genes assigned to this bin (3):
- LOC112290880 (putative protein phosphatase 2C 11)
- LOC112281285 (putative protein phosphatase 2C 11)
- LOC112280459 (putative protein phosphatase 2C 60)

Identifier: 18.4.25.2.9
Parent bin: Protein modification > phosphorylation > protein serine/threonine phosphatase superfamily > PPM/PP2C Mn/Mg-dependent phosphatase families
